19 > 3 > 2 > 1 > 7
Solanum tuberosum, MapMan bin assignment (Mercator4 v7, UniTato)

Identifier: 19.3.2.1.7
Parent bin: Protein homeostasis > proteolysis > serine peptidase activities > SBT-type protease activities

Genes assigned to this bin (1):
- Soltu.DM.03G017810
